RNA processing > RNA modification > tRNA-derived fragment biogenesis > T2-type RNase (RNS)
Lactuca sativa, MapMan bin assignment (PLAZA 5.0)

Identifier: 16.5.11.1
Parent bin: RNA processing > RNA modification > tRNA-derived fragment biogenesis

Genes assigned to this bin (5):
Lsat_1_v5_gn_4_9761, Lsat_1_v5_gn_8_52560, Lsat_1_v5_gn_8_52600, Lsat_1_v5_gn_8_52620, Lsat_1_v5_gn_9_17140
